Peptidoglycan biosynthesis - Thermotomaculum hydrothermale
KEGG pathway thyd00550
Organism: Thermotomaculum hydrothermale (Prokaryotes > Bacteria > Acidobacteriota > Thermotomaculum)
The steps and any description are KEGG's general ones. This genome's genes are matched to them by orthology.
Class: Metabolism > Glycan biosynthesis and metabolism

Reactions
* UDP-N-acetyl-alpha-D-glucosamine => UDP-N-acetyl-3-(1-carboxyvinyl)-D-glucosamine. Phosphoenolpyruvate + UDP-N-acetyl-alpha-D-glucosamine <=> UDP-N-acetyl-3-(1-carboxyvinyl)-D-glucosamine + Orthophosphate (R00660, EC 2.5.1.7). Catalysed by UDP-N-acetylglucosamine 1-carboxyvinyltransferase: murA (TTHT_0604).
* UDP-N-acetyl-3-(1-carboxyvinyl)-D-glucosamine => UDP-N-acetylmuramate. UDP-N-acetylmuramate + NAD+ <=> UDP-N-acetyl-3-(1-carboxyvinyl)-D-glucosamine + NADH + H+ (R03191, EC 1.3.1.98). Catalysed by UDP-N-acetylmuramate dehydrogenase: murB (TTHT_1633).
* UDP-N-acetylmuramate => UDP-N-acetylmuramoyl-L-alanine. ATP + UDP-N-acetylmuramate + L-Alanine <=> ADP + Orthophosphate + UDP-N-acetylmuramoyl-L-alanine (R03193, EC 6.3.2.8). Catalysed by UDP-N-acetylmuramate--alanine ligase: murC (TTHT_1282).
* UDP-N-acetylmuramoyl-L-alanine => UDP-N-acetylmuramoyl-L-alanyl-D-glutamate. ATP + UDP-N-acetylmuramoyl-L-alanine + D-Glutamate <=> ADP + Orthophosphate + UDP-N-acetylmuramoyl-L-alanyl-D-glutamate (R02783, EC 6.3.2.9). Catalysed by UDP-N-acetylmuramoylalanine--D-glutamate ligase: murD (TTHT_1284).
* UDP-N-acetylmuramoyl-L-alanyl-gamma-D-glutamyl-L-lysine + D-Alanyl-D-alanine => UDPMurNAc(oyl-L-Ala-D-gamma-Glu-L-Lys-D-Ala-D-Ala). ATP + UDP-N-acetylmuramoyl-L-alanyl-gamma-D-glutamyl-L-lysine + D-Alanyl-D-alanine <=> ADP + Orthophosphate + UDPMurNAc(oyl-L-Ala-D-gamma-Glu-L-Lys-D-Ala-D-Ala) (R04573, EC 6.3.2.10). Catalysed by UDP-N-acetylmuramoyl-tripeptide--D-alanyl-D-alanine ligase: murF (TTHT_1285).
* UDPMurNAc(oyl-L-Ala-D-gamma-Glu-L-Lys-D-Ala-D-Ala) + di-trans,poly-cis-Undecaprenyl phosphate => MurAc(oyl-L-Ala-D-gamma-Glu-L-Lys-D-Ala-D-Ala)-diphospho-undecaprenol. UDPMurNAc(oyl-L-Ala-D-gamma-Glu-L-Lys-D-Ala-D-Ala) + di-trans,poly-cis-Undecaprenyl phosphate <=> UMP + MurAc(oyl-L-Ala-D-gamma-Glu-L-Lys-D-Ala-D-Ala)-diphospho-undecaprenol (R05629, EC 2.7.8.13). Catalysed by phospho-N-acetylmuramoyl-pentapeptide-transferase: mraY (TTHT_2158).
* MurAc(oyl-L-Ala-D-gamma-Glu-L-Lys-D-Ala-D-Ala)-diphospho-undecaprenol => Undecaprenyl-diphospho-N-acetylmuramoyl-(N-acetylglucosamine)-L-alanyl-gamma-D-glutamyl-L-lysyl-D-alanyl-D-alanine. MurAc(oyl-L-Ala-D-gamma-Glu-L-Lys-D-Ala-D-Ala)-diphospho-undecaprenol + UDP-N-acetyl-alpha-D-glucosamine <=> Undecaprenyl-diphospho-N-acetylmuramoyl-(N-acetylglucosamine)-L-alanyl-gamma-D-glutamyl-L-lysyl-D-alanyl-D-alanine + UDP (R05662, EC 2.4.1.227). Catalysed by UDP-N-acetylglucosamine--N-acetylmuramyl-(pentapeptide) pyrophosphoryl-undecaprenol N-acetylglucosamine transferase: murG (TTHT_2157).
* UDP-N-acetylmuramoyl-L-alanyl-D-glutamate => UDP-N-acetylmuramoyl-L-alanyl-gamma-D-glutamyl-meso-2,6-diaminopimelate. ATP + UDP-N-acetylmuramoyl-L-alanyl-D-glutamate + meso-2,6-Diaminoheptanedioate <=> ADP + Orthophosphate + UDP-N-acetylmuramoyl-L-alanyl-gamma-D-glutamyl-meso-2,6-diaminopimelate (R02788, EC 6.3.2.13). Catalysed by UDP-N-acetylmuramoyl-L-alanyl-D-glutamate--2,6-diaminopimelate ligase: murE (TTHT_1286).
* UDP-N-acetylmuramoyl-L-alanyl-gamma-D-glutamyl-meso-2,6-diaminopimelate + D-Alanyl-D-alanine => UDP-N-acetylmuramoyl-L-alanyl-D-glutamyl-6-carboxy-L-lysyl-D-alanyl-D-alanine. ATP + UDP-N-acetylmuramoyl-L-alanyl-gamma-D-glutamyl-meso-2,6-diaminopimelate + D-Alanyl-D-alanine <=> ADP + Orthophosphate + UDP-N-acetylmuramoyl-L-alanyl-D-glutamyl-6-carboxy-L-lysyl-D-alanyl-D-alanine (R04617, EC 6.3.2.10). Catalysed by UDP-N-acetylmuramoyl-tripeptide--D-alanyl-D-alanine ligase: murF.
* UDP-N-acetylmuramoyl-L-alanyl-D-glutamyl-6-carboxy-L-lysyl-D-alanyl-D-alanine + di-trans,poly-cis-Undecaprenyl phosphate => Undecaprenyl-diphospho-N-acetylmuramoyl-L-alanyl-D-glutamyl-meso-2,6-diaminopimeloyl-D-alanyl-D-alanine. UDP-N-acetylmuramoyl-L-alanyl-D-glutamyl-6-carboxy-L-lysyl-D-alanyl-D-alanine + di-trans,poly-cis-Undecaprenyl phosphate <=> UMP + Undecaprenyl-diphospho-N-acetylmuramoyl-L-alanyl-D-glutamyl-meso-2,6-diaminopimeloyl-D-alanyl-D-alanine (R05630, EC 2.7.8.13). Catalysed by phospho-N-acetylmuramoyl-pentapeptide-transferase: mraY.
* Undecaprenyl-diphospho-N-acetylmuramoyl-L-alanyl-D-glutamyl-meso-2,6-diaminopimeloyl-D-alanyl-D-alanine => Undecaprenyl-diphospho-N-acetylmuramoyl-(N-acetylglucosamine)-L-alanyl-D-glutamyl-meso-2,6-diaminopimeloyl-D-alanyl-D-alanine. Undecaprenyl-diphospho-N-acetylmuramoyl-L-alanyl-D-glutamyl-meso-2,6-diaminopimeloyl-D-alanyl-D-alanine + UDP-N-acetyl-alpha-D-glucosamine <=> Undecaprenyl-diphospho-N-acetylmuramoyl-(N-acetylglucosamine)-L-alanyl-D-glutamyl-meso-2,6-diaminopimeloyl-D-alanyl-D-alanine + UDP (R05032, EC 2.4.1.227). Catalysed by UDP-N-acetylglucosamine--N-acetylmuramyl-(pentapeptide) pyrophosphoryl-undecaprenol N-acetylglucosamine transferase: murG.
* UDP-N-acetyl-3-(1-carboxyvinyl)-D-glucosamine => UDP-N-acetylmuramate. UDP-N-acetylmuramate + NADP+ <=> UDP-N-acetyl-3-(1-carboxyvinyl)-D-glucosamine + NADPH + H+ (R03192, EC 1.3.1.98). Catalysed by UDP-N-acetylmuramate dehydrogenase: murB.
* D-Alanine <=> D-Alanyl-D-alanine. ATP + 2 D-Alanine <=> ADP + Orthophosphate + D-Alanyl-D-alanine (R01150, EC 6.3.2.4). Catalysed by D-alanine-D-alanine ligase: ddl (TTHT_1447).
* trans,trans-Farnesyl diphosphate => di-trans,poly-cis-Undecaprenyl diphosphate. trans,trans-Farnesyl diphosphate + 8 Isopentenyl diphosphate <=> di-trans,poly-cis-Undecaprenyl diphosphate + 8 Diphosphate (R06447, EC 2.5.1.31). Catalysed by undecaprenyl diphosphate synthase: uppS (TTHT_1170).
* di-trans,poly-cis-Undecaprenyl diphosphate => di-trans,poly-cis-Undecaprenyl phosphate. di-trans,poly-cis-Undecaprenyl diphosphate + H2O <=> di-trans,poly-cis-Undecaprenyl phosphate + Orthophosphate (R05627, EC 3.6.1.27). Catalysed by undecaprenyl-diphosphatase: bacA (TTHT_1594).

Other genes on the map
* mrcA (TTHT_1295): penicillin-binding protein 1A [K05366; EC 2.4.99.28, 3.4.16.4]
* pbpC (TTHT_2093): penicillin-binding protein 1C [K05367; EC 2.4.99.28]
* ftsW (TTHT_1283): cell division protein FtsW [K03588; EC 2.4.99.28]
* rodA (TTHT_0540): rod shape determining protein RodA [K05837; EC 2.4.99.28]
* mrdA (TTHT_0539): penicillin-binding protein 2 [K05515; EC 3.4.16.4]
* TTHT_1092: hypothetical protein [K05364]
